Organism: Triticum dicoccoides
Source: MapMan bin assignment (PLAZA 5.0)

Genes assigned to this bin (5):
LOC119304411, TRIDC1AG027680, TRIDC1BG033200, TRIDC2AG058180, TRIDC2BG061120

MapMan bin: Protein translocation > mitochondrion > inner mitochondrion membrane TIM translocation system > component Tim23
Identifier: 23.2.3.5
Parent bin: Protein translocation > mitochondrion > inner mitochondrion membrane TIM translocation system
